Alpha-ribazole biosynthesis in Pandoraea thiooxydans

Class: Nucleoside biosynthesis. Proteins placed by automatic annotation (unreviewed entries).

Sub-pathway: alpha-ribazole from 5,6-dimethylbenzimidazole
Step 1 of 2: nicotinate-nucleotide--dimethylbenzimidazole phosphoribosyltransferase (EC 2.4.2.21). Genes: cobT (ABW99_01875, A0A0G3ER24)
  5,6-dimethylbenzimidazole + nicotinate beta-D-ribonucleotide = alpha-ribazole 5'-phosphate + nicotinate + H(+) [RHEA:11196]
